Propanoyl-CoA degradation in Methylobacterium gossipiicola

Class: Metabolic intermediate metabolism. Proteins placed by automatic annotation (unreviewed entries).

Sub-pathway: succinyl-CoA from propanoyl-CoA
Step 1 of 3: propionyl-CoA carboxylase (EC 6.4.1.3). Genes: SAMN05192565_104116 (A0A1I2SHI7)
  propanoyl-CoA + hydrogencarbonate + ATP = (S)-methylmalonyl-CoA + ADP + phosphate + H(+) [RHEA:23720]
